L-histidine biosynthesis in Microbacterium kyungheense

Class: Amino-acid biosynthesis. Proteins placed by automatic annotation (unreviewed entries).

Sub-pathway: L-histidine from 5-phospho-alpha-D-ribose 1-diphosphate
Step 1 of 9: ATP phosphoribosyltransferase (EC 2.4.2.17). Genes: hisG (FB391_2390, A0A543F3B9)
  1-(5-phospho-beta-D-ribosyl)-ATP + diphosphate = 5-phospho-alpha-D-ribose 1-diphosphate + ATP [RHEA:18473]
Step 2 of 9: phosphoribosyl-ATP diphosphatase (EC 3.6.1.31). Genes: hisE (FB391_2389, A0A543F3B7)
  1-(5-phospho-beta-D-ribosyl)-ATP + H2O = 1-(5-phospho-beta-D-ribosyl)-5'-AMP + diphosphate + H(+) [RHEA:22828]
Step 3 of 9: phosphoribosyl-AMP cyclohydrolase (EC 3.5.4.19); phosphoribosyl-ATP diphosphatase (EC 3.6.1.31). Genes: hisI (FB391_2392, A0A543F3D0)
  1-(5-phospho-beta-D-ribosyl)-5'-AMP + H2O = 1-(5-phospho-beta-D-ribosyl)-5-[(5-phospho-beta-D-ribosylamino)methylideneamino]imidazole-4-carboxamide [RHEA:20049]
  1-(5-phospho-beta-D-ribosyl)-ATP + H2O = 1-(5-phospho-beta-D-ribosyl)-5'-AMP + diphosphate + H(+) [RHEA:22828]
Step 4 of 9: 1-(5-phosphoribosyl)-5-[(5-phosphoribosylamino)methylideneamino]imidazole-4-carboxamide isomerase (EC 5.3.1.16). Genes: hisA (FB391_1085, A0A543FLS6)
  1-(5-phospho-beta-D-ribosyl)-5-[(5-phospho-beta-D-ribosylamino)methylideneamino]imidazole-4-carboxamide = 5-[(5-phospho-1-deoxy-D-ribulos-1-ylimino)methylamino]-1-(5-phospho-beta-D-ribosyl)imidazole-4-carboxamide [RHEA:15469]
Step 5 of 9: imidazole glycerol-phosphate synthase (EC 4.3.2.10). Genes: hisF (FB391_2391, A0A543F3D6)
  5-[(5-phospho-1-deoxy-D-ribulos-1-ylimino)methylamino]-1-(5-phospho-beta-D-ribosyl)imidazole-4-carboxamide + L-glutamine = D-erythro-1-(imidazol-4-yl)glycerol 3-phosphate + 5-amino-1-(5-phospho-beta-D-ribosyl)imidazole-4-carboxamide + L-glutamate + H(+) [RHEA:24793]
Step 5 of 9: imidazole glycerol-phosphate synthase (EC 4.3.2.10); glutaminase (EC 3.5.1.2). Genes: hisH (FB391_1084, A0A543FMA8)
  5-[(5-phospho-1-deoxy-D-ribulos-1-ylimino)methylamino]-1-(5-phospho-beta-D-ribosyl)imidazole-4-carboxamide + L-glutamine = D-erythro-1-(imidazol-4-yl)glycerol 3-phosphate + 5-amino-1-(5-phospho-beta-D-ribosyl)imidazole-4-carboxamide + L-glutamate + H(+) [RHEA:24793]
  L-glutamine + H2O = L-glutamate + NH4(+) [RHEA:15889]
Step 6 of 9: imidazoleglycerol-phosphate dehydratase (EC 4.2.1.19). Genes: hisB (FB391_1083, A0A543FLP6)
  D-erythro-1-(imidazol-4-yl)glycerol 3-phosphate = 3-(imidazol-4-yl)-2-oxopropyl phosphate + H2O [RHEA:11040]
Step 7 of 9: histidinol-phosphate transaminase (EC 2.6.1.9). Genes: hisC (FB391_1082, A0A543FLW1)
  L-histidinol phosphate + 2-oxoglutarate = 3-(imidazol-4-yl)-2-oxopropyl phosphate + L-glutamate [RHEA:23744]
Step 9 of 9: histidinol dehydrogenase (EC 1.1.1.23). Genes: hisD (FB391_1241, A0A543FM71)
  L-histidinol + 2 NAD(+) + H2O = L-histidine + 2 NADH + 3 H(+) [RHEA:20641]
